Organism: Croceibacterium atlanticum. Proteins placed by automatic annotation (unreviewed entries).

Sub-pathway: dUMP from dCTP (dUTP route)
Step 1 of 2: dCTP deaminase (EC 3.5.4.13). Genes: dcd (WYH_02639, A0A0F7KVH5)
  dCTP + H2O + H(+) = dUTP + NH4(+) [RHEA:22680]
Step 2 of 2: dUTP diphosphatase (EC 3.6.1.23). Genes: dut (WYH_01642, A0A0F7KQ67)
  dUTP + H2O = dUMP + diphosphate + H(+) [RHEA:10248]

Pathway: dUMP biosynthesis (pyrimidine metabolism) in Croceibacterium atlanticum.
